Pathway: Inositol phosphate metabolism - Agrobacterium tumefaciens H13-3
KEGG pathway agr00562
Organism: Agrobacterium tumefaciens H13-3 (Prokaryotes > Bacteria > Alphaproteobacteria > Agrobacterium)
The steps and any description are KEGG's general ones. This genome's genes are matched to them by orthology.
Class: Metabolism > Carbohydrate metabolism

Reactions
1D-myo-Inositol 3-phosphate => myo-Inositol. 1D-myo-Inositol 3-phosphate + H2O <=> myo-Inositol + Orthophosphate (R01187, EC 3.1.3.25). Catalysed by myo-inositol-1(or 4)-monophosphatase: AGROH133_04252, AGROH133_12103, AGROH133_13410, AGROH133_13447, AGROH133_13980, AGROH133_14886.
Inositol 1-phosphate => myo-Inositol. Inositol 1-phosphate + H2O <=> myo-Inositol + Orthophosphate (R01185, EC 3.1.3.25). Catalysed by myo-inositol-1(or 4)-monophosphatase: AGROH133_04252, AGROH133_12103, AGROH133_13410, AGROH133_13447, AGROH133_13980, AGROH133_14886.
myo-Inositol <=> 2,4,6/3,5-Pentahydroxycyclohexanone. myo-Inositol + NAD+ <=> 2,4,6/3,5-Pentahydroxycyclohexanone + NADH + H+ (R01183, EC 1.1.1.18). Catalysed by myo-inositol 2-dehydrogenase / D-chiro-inositol 1-dehydrogenase: AGROH133_12695, AGROH133_13935.
2,4,6/3,5-Pentahydroxycyclohexanone <=> 3D-3,5/4-Trihydroxycyclohexane-1,2-dione. 2,4,6/3,5-Pentahydroxycyclohexanone <=> 3D-3,5/4-Trihydroxycyclohexane-1,2-dione + H2O (R02782, EC 4.2.1.44). Catalysed by inosose dehydratase: AGROH133_13841, AGROH133_15038.
3D-3,5/4-Trihydroxycyclohexane-1,2-dione => 5-Deoxy-D-glucuronate. 3D-3,5/4-Trihydroxycyclohexane-1,2-dione + H2O <=> 5-Deoxy-D-glucuronate (R08603, EC 3.7.1.22). Catalysed by 3D-(3,5/4)-trihydroxycyclohexane-1,2-dione acylhydrolase (decyclizing): AGROH133_13842.
5-Deoxy-D-glucuronate <=> 2-Deoxy-5-keto-D-gluconic acid (R08503, EC 5.3.1.30). Catalysed by 5-deoxy-glucuronate isomerase: AGROH133_13840.
2-Deoxy-5-keto-D-gluconic acid => 2-Deoxy-5-keto-D-gluconic acid 6-phosphate. 2-Deoxy-5-keto-D-gluconic acid + ATP <=> 2-Deoxy-5-keto-D-gluconic acid 6-phosphate + ADP (R05661, EC 2.7.1.92). Catalysed by 5-dehydro-2-deoxygluconokinase: AGROH133_13843.
3-Oxopropanoate => Acetyl-CoA. 3-Oxopropanoate + CoA + NAD+ <=> Acetyl-CoA + CO2 + NADH + H+ (R00705, EC 1.2.1.18, 1.2.1.27). Catalysed by malonate-semialdehyde dehydrogenase (acetylating) / methylmalonate-semialdehyde dehydrogenase: mmsA (AGROH133_03228).
3-Oxopropanoate => Acetyl-CoA. 3-Oxopropanoate + CoA + NADP+ <=> Acetyl-CoA + CO2 + NADPH + H+ (R00706, EC 1.2.1.18). Catalysed by malonate-semialdehyde dehydrogenase (acetylating) / methylmalonate-semialdehyde dehydrogenase: mmsA.
Glycerone phosphate => D-Glyceraldehyde 3-phosphate. D-Glyceraldehyde 3-phosphate <=> Glycerone phosphate (R01015, EC 5.3.1.1). Catalysed by triosephosphate isomerase (TIM): tpiA (AGROH133_06445).
myo-Inositol 4-phosphate => myo-Inositol. myo-Inositol 4-phosphate + H2O <=> myo-Inositol + Orthophosphate (R01186, EC 3.1.3.25). Catalysed by myo-inositol-1(or 4)-monophosphatase: AGROH133_04252, AGROH133_12103, AGROH133_13410, AGROH133_13447, AGROH133_13980, AGROH133_14886.
1D-chiro-Inositol <=> 1-Keto-D-chiro-inositol. 1D-chiro-Inositol + NAD+ <=> 1-Keto-D-chiro-inositol + NADH + H+ (R09951, EC 1.1.1.369). Catalysed by myo-inositol 2-dehydrogenase / D-chiro-inositol 1-dehydrogenase: AGROH133_12695, AGROH133_13935.
1-Keto-D-chiro-inositol <=> 2,4,6/3,5-Pentahydroxycyclohexanone (R09952, EC 5.3.99.11). Catalysed by 2-keto-myo-inositol isomerase: AGROH133_13936.

Compounds on the reference map, across all species
Acetyl-CoA; D-Glucose 6-phosphate; Glycerone phosphate; D-Glyceraldehyde 3-phosphate; myo-Inositol; D-Glucuronate; 3-Oxopropanoate; D-Tagaturonate; 1,2-Diacyl-sn-glycerol; 2,4,6/3,5-Pentahydroxycyclohexanone; Inositol 1-phosphate; 1-Phosphatidyl-D-myo-inositol; Phytic acid; 1D-myo-Inositol 1,4-bisphosphate; 1D-myo-Inositol 1,3,4-trisphosphate; D-myo-Inositol 1,4,5-trisphosphate; 1D-myo-Inositol 1,3,4,5-tetrakisphosphate; 1-Phosphatidyl-1D-myo-inositol 4-phosphate; 1D-myo-Inositol 1,3,4,5,6-pentakisphosphate; myo-Inositol 4-phosphate; D-Bornesitol; L-Bornesitol; 1D-myo-Inositol 3-phosphate; D-myo-Inositol 1,3-bisphosphate; D-myo-Inositol 3,4-bisphosphate; 3D-3,5/4-Trihydroxycyclohexane-1,2-dione; 1D-myo-Inositol 1,3,4,6-tetrakisphosphate; 1D-myo-Inositol 3,4,5,6-tetrakisphosphate; 1-Phosphatidyl-1D-myo-inositol 3-phosphate; D-myo-Inositol 1,2,4,5,6-pentakisphosphate; Inositol 1,2,3,5,6-pentakisphosphate; 1-Phosphatidyl-D-myo-inositol 4,5-bisphosphate; Phosphatidylinositol-3,4,5-trisphosphate; scyllo-Inositol; 2-Deoxy-5-keto-D-gluconic acid; 2-Deoxy-5-keto-D-gluconic acid 6-phosphate; 1-Phosphatidyl-1D-myo-inositol 3,4-bisphosphate; 1D-myo-Inositol 1,4,5,6-tetrakisphosphate; 1-Phosphatidyl-1D-myo-inositol 3,5-bisphosphate; 1-Phosphatidyl-1D-myo-inositol 5-phosphate; 5-Deoxy-D-glucuronate; CDP-1L-myo-inositol; Bis(1L-myo-inositol)-3,1'-phosphate 1-phosphate; 1D-chiro-Inositol; 1-Keto-D-chiro-inositol; 3-Dehydro-scyllo-inosose; 5-Dehydro-L-gluconate

Related pathways
Glycolysis / Gluconeogenesis; Citrate cycle (TCA cycle); Pentose and glucuronate interconversions; Glycerophospholipid metabolism
